Chorismate biosynthesis

Organism: Sorghum bicolor
Source: Plant Reactome R-SBI-1119430; GO: chorismate biosynthetic process (GO:0009423)

Inferred computationally, by protein orthology, from the curated rice pathway; names of forms and residue numbers follow that pathway's proteins.

Part of: Amino acid biosynthesis

Steps, following the curated links (steps without a link are placed after those that make their inputs):

Step 1: 2-dehydro-3-deoxyphosphoheptonate aldolase
Inputs: D-erythrose-4-phosphate + H2O + PEP
Outputs: 3-deoxy-D-arabino-heptulosonate-7-phosphate + Pi
Compartment: plastid stroma
Catalyst: 3-deoxy-7-phosphoheptulonate synthase, 3-deoxy-7-phosphoheptulonate synthase activity (EC 2.5.1.54)
Where:
  PEP = phosphonatoenolpyruvate
  3-deoxy-D-arabino-heptulosonate-7-phosphate = 7-phospho-2-dehydro-3-deoxy-D-arabino-heptonic acid
  3-deoxy-7-phosphoheptulonate synthase = any of LOC8077116, LOC8055629, LOC8055379, LOC8079214
Next: step 2

Step 2: 3-dehydroquinate synthase
Inputs: 3-deoxy-D-arabino-heptulosonate-7-phosphate
Outputs: 3DHQ + Pi
Compartment: plastid stroma
Catalyst: LOC8063321, 3-dehydroquinate synthase activity (EC 4.2.3.4)
Where:
  3DHQ = 3-dehydroquinate
Next: step 3

Step 3: 3-dehydroquinate dehydratase
Inputs: 3DHQ
Outputs: 3-dehydro-shikimate + H2O
Compartment: plastid stroma
Catalyst: LOC8074937, 3-dehydroquinate dehydratase activity (EC 4.2.1.10)
Where:
  3-dehydro-shikimate = 3-dehydroshikimic acid
Next: step 4

Step 4: Shikimate 5-dehydrogenase
Inputs: 3-dehydro-shikimate + NADPH
Outputs: SKM + NADP+
Compartment: plastid stroma
Catalyst: LOC8074937, shikimate 3-dehydrogenase (NADP+) activity (EC 1.1.1.25)
Where:
  SKM = shikimic acid
Next: step 5

Step 5: shikimate-kinase
Inputs: SKM + ATP
Outputs: SKMP + ADP
Compartment: plastid stroma
Catalyst: Shikimate kinase, shikimate kinase activity (EC 2.7.1.71)
Where:
  SKMP = 3-phosphoshikimic acid
  Shikimate kinase = any of LOC8068458, LOC8073199, LOC110434391, LOC8068868, LOC8086288

Step 6: Chorismate synthase
Inputs: 5-enolpyruvyl-shikimate-3-phosphate + Pi
Outputs: CRSM
Compartment: plastid stroma
Catalyst: LOC8054323, chorismate synthase activity (EC 4.2.3.5)
Where:
  5-enolpyruvyl-shikimate-3-phosphate = 5-O-(1-carboxyvinyl)-3-phosphoshikimic acid
  CRSM = chorismic acid

Genes (12): LOC110434391, LOC8054323, LOC8055379, LOC8055629, LOC8063321, LOC8068458, LOC8068868, LOC8073199, LOC8074937, LOC8077116, LOC8079214, LOC8086288